Phosphatidylserine biosynthesis in Tribolium castaneum

Class: Phospholipid metabolism. Proteins placed by automatic annotation (unreviewed entries).

Member: L-serine-phosphatidylethanolamine phosphatidyltransferase (EC 2.7.8.29). Genes: AUGUSTUS-3.0.2_16315 (TcasGA2_TC016315, D6WMR8)
  a 1,2-diacyl-sn-glycero-3-phosphoethanolamine + L-serine = a 1,2-diacyl-sn-glycero-3-phospho-L-serine + ethanolamine [RHEA:27606]
